Aminoacyl-tRNA biosynthesis - Psychromonas ingrahamii
KEGG pathway pin00970
Organism: Psychromonas ingrahamii (Prokaryotes > Bacteria > other Gammaproteobacteria > Psychromonas)
Derived from the reference map by orthology, which does not show that the pathway is active here.
Class: Genetic Information Processing > Translation

Reactions
* L-Tyrosine => L-Tyrosyl-tRNA(Tyr). ATP + L-Tyrosine + tRNA(Tyr) <=> AMP + Diphosphate + L-Tyrosyl-tRNA(Tyr) (R02918, EC 6.1.1.1). Catalysed by tyrosyl-tRNA synthetase: Ping_0921.
* L-Alanine => L-Alanyl-tRNA. ATP + L-Alanine + tRNA(Ala) <=> AMP + Diphosphate + L-Alanyl-tRNA (R03038, EC 6.1.1.7). Catalysed by alanyl-tRNA synthetase: Ping_3380.
* L-Arginine => L-Arginyl-tRNA(Arg). ATP + L-Arginine + tRNA(Arg) <=> AMP + Diphosphate + L-Arginyl-tRNA(Arg) (R03646, EC 6.1.1.19). Catalysed by arginyl-tRNA synthetase: Ping_0006.
* L-Asparagine => L-Asparaginyl-tRNA(Asn). ATP + L-Asparagine + tRNA(Asn) <=> AMP + Diphosphate + L-Asparaginyl-tRNA(Asn) (R03648, EC 6.1.1.22). Catalysed by asparaginyl-tRNA synthetase: Ping_1926.
* L-Cysteine => L-Cysteinyl-tRNA(Cys). ATP + L-Cysteine + tRNA(Cys) <=> AMP + Diphosphate + L-Cysteinyl-tRNA(Cys) (R03650, EC 6.1.1.16). Catalysed by cysteinyl-tRNA synthetase: Ping_2184.
* L-Glutamine => Glutaminyl-tRNA. ATP + L-Glutamine + tRNA(Gln) <=> AMP + Diphosphate + Glutaminyl-tRNA (R03652, EC 6.1.1.18). Catalysed by glutaminyl-tRNA synthetase: Ping_0492.
* Glycine => Glycyl-tRNA(Gly). ATP + Glycine + tRNA(Gly) <=> AMP + Diphosphate + Glycyl-tRNA(Gly) (R03654, EC 6.1.1.14). Catalysed by glycyl-tRNA synthetase alpha chain: Ping_3727; glycyl-tRNA synthetase beta chain: Ping_3726.
* L-Histidine => L-Histidyl-tRNA(His). ATP + L-Histidine + tRNA(His) <=> AMP + Diphosphate + L-Histidyl-tRNA(His) (R03655, EC 6.1.1.21). Catalysed by histidyl-tRNA synthetase: Ping_1169.
* L-Isoleucine => L-Isoleucyl-tRNA(Ile). ATP + L-Isoleucine + tRNA(Ile) <=> AMP + Diphosphate + L-Isoleucyl-tRNA(Ile) (R03656, EC 6.1.1.5). Catalysed by isoleucyl-tRNA synthetase: Ping_3271.
* L-Leucine => L-Leucyl-tRNA. ATP + L-Leucine + tRNA(Leu) <=> AMP + Diphosphate + L-Leucyl-tRNA (R03657, EC 6.1.1.4). Catalysed by leucyl-tRNA synthetase: Ping_1191.
* L-Lysine => L-Lysyl-tRNA. ATP + L-Lysine + tRNA(Lys) <=> AMP + Diphosphate + L-Lysyl-tRNA (R03658, EC 6.1.1.6). Catalysed by lysyl-tRNA synthetase, class II: Ping_3428.
* L-Methionine => L-Methionyl-tRNA. ATP + L-Methionine + tRNA(Met) <=> AMP + Diphosphate + L-Methionyl-tRNA (R03659, EC 6.1.1.10). Catalysed by methionyl-tRNA synthetase: Ping_1623.
* L-Methionyl-tRNA + 10-Formyltetrahydrofolate <=> Tetrahydrofolate + N-Formylmethionyl-tRNA (R03940, EC 2.1.2.9). Catalysed by methionyl-tRNA formyltransferase: Ping_0079.
* L-Phenylalanine => L-Phenylalanyl-tRNA(Phe). ATP + L-Phenylalanine + tRNA(Phe) <=> AMP + Diphosphate + L-Phenylalanyl-tRNA(Phe) (R03660, EC 6.1.1.20). Catalysed by phenylalanyl-tRNA synthetase alpha chain: Ping_1403; phenylalanyl-tRNA synthetase beta chain: Ping_1404.
* L-Proline => L-Prolyl-tRNA(Pro). ATP + L-Proline + tRNA(Pro) <=> AMP + Diphosphate + L-Prolyl-tRNA(Pro) (R03661, EC 6.1.1.15). Catalysed by prolyl-tRNA synthetase: Ping_3289.
* L-Serine => L-Seryl-tRNA(Ser). ATP + L-Serine + tRNA(Ser) <=> AMP + Diphosphate + L-Seryl-tRNA(Ser) (R03662, EC 6.1.1.11). Catalysed by seryl-tRNA synthetase: Ping_1666.
* L-Threonine => L-Threonyl-tRNA(Thr). ATP + L-Threonine + tRNA(Thr) <=> AMP + Diphosphate + L-Threonyl-tRNA(Thr) (R03663, EC 6.1.1.3). Catalysed by threonyl-tRNA synthetase: Ping_2219.
* L-Tryptophan => L-Tryptophanyl-tRNA(Trp). ATP + L-Tryptophan + tRNA(Trp) <=> AMP + Diphosphate + L-Tryptophanyl-tRNA(Trp) (R03664, EC 6.1.1.2). Catalysed by tryptophanyl-tRNA synthetase: Ping_0168.
* L-Valine => L-Valyl-tRNA(Val). ATP + L-Valine + tRNA(Val) <=> AMP + Diphosphate + L-Valyl-tRNA(Val) (R03665, EC 6.1.1.9). Catalysed by valyl-tRNA synthetase: Ping_0393.
* L-Aspartate => L-Aspartyl-tRNA(Asp). tRNA(Asp) + L-Aspartate + ATP <=> L-Aspartyl-tRNA(Asp) + Diphosphate + AMP (R05577, EC 6.1.1.12). Catalysed by aspartyl-tRNA synthetase: Ping_0699.
* L-Glutamate => L-Glutamyl-tRNA(Glu). tRNA(Glu) + L-Glutamate + ATP <=> L-Glutamyl-tRNA(Glu) + Diphosphate + AMP (R05578, EC 6.1.1.17). Catalysed by glutamyl-tRNA synthetase: Ping_1626.
* L-Serine => L-Seryl-tRNA(Sec). ATP + L-Serine + tRNA(Sec) <=> AMP + Diphosphate + L-Seryl-tRNA(Sec) (R08218, EC 6.1.1.11). Catalysed by seryl-tRNA synthetase: Ping_1666.

Other genes on the map
* Ping_R0003: tRNA-Ala [K14218]
* Ping_R0015: tRNA-Ala [K14218]
* Ping_R0032: tRNA-Ala [K14218]
* Ping_R0076: tRNA-Ala [K14218]
* Ping_R0046: tRNA-Arg [K14219]
* Ping_R0096: tRNA-Arg [K14219]
* Ping_R0114: tRNA-Arg [K14219]
* Ping_R0115: tRNA-Arg [K14219]
* Ping_R0116: tRNA-Arg [K14219]
* Ping_R0120: tRNA-Arg [K14219]
* Ping_R0047: tRNA-Asn [K14220]
* Ping_R0048: tRNA-Asn [K14220]
* Ping_R0049: tRNA-Asn [K14220]
* Ping_R0050: tRNA-Asn [K14220]
* Ping_R0024: tRNA-Asp [K14221]
* Ping_R0025: tRNA-Asp [K14221]
* Ping_R0026: tRNA-Asp [K14221]
* Ping_R0027: tRNA-Asp [K14221]
* Ping_R0028: tRNA-Asp [K14221]
* Ping_R0067: tRNA-Cys [K14222]
* Ping_R0071: tRNA-Gln [K14223]
* Ping_R0072: tRNA-Gln [K14223]
* Ping_R0007: tRNA-Glu [K14224]
* Ping_R0043: tRNA-Glu [K14224]
* Ping_R0059: tRNA-Glu [K14224]
* Ping_R0106: tRNA-Glu [K14224]
* Ping_R0012: tRNA-Gly [K14225]
* Ping_R0066: tRNA-Gly [K14225]
* Ping_R0111: tRNA-Gly [K14225]
* Ping_R0112: tRNA-Gly [K14225]
* Ping_R0113: tRNA-Gly [K14225]
* Ping_R0095: tRNA-His [K14226]
* Ping_R0119: tRNA-His [K14226]
* Ping_R0002: tRNA-Ile [K14227]
* Ping_R0014: tRNA-Ile [K14227]
* Ping_R0031: tRNA-Ile [K14227]
* Ping_R0023: tRNA-Leu [K14228]
* Ping_R0040: tRNA-Leu [K14228]
* Ping_R0068: tRNA-Leu [K14228]
* Ping_R0070: tRNA-Leu [K14228]
* Ping_R0073: tRNA-Leu [K14228]
* Ping_R0085: tRNA-Leu [K14228]
* Ping_R0086: tRNA-Leu [K14228]
* Ping_R0094: tRNA-Leu [K14228]
* Ping_R0099: tRNA-Leu [K14228]
* Ping_R0035: tRNA-Lys [K14229]
* Ping_R0036: tRNA-Lys [K14229]
* Ping_R0037: tRNA-Lys [K14229]
* Ping_R0038: tRNA-Lys [K14229]
* Ping_R0039: tRNA-Lys [K14229]
* Ping_R0019: tRNA-Met [K14230]
* Ping_R0051: tRNA-Met [K14230]
* Ping_R0052: tRNA-Met [K14230]
* Ping_R0053: tRNA-Met [K14230]
* Ping_R0054: tRNA-Met [K14230]
* Ping_R0055: tRNA-Met [K14230]
* Ping_R0056: tRNA-Met [K14230]
* Ping_R0057: tRNA-Met [K14230]
* Ping_R0069: tRNA-Met [K14230]
* Ping_R0074: tRNA-Met [K14230]
* Ping_R0020: tRNA-Phe [K14231]
* Ping_R0022: tRNA-Phe [K14231]
* Ping_R0093: tRNA-Pro [K14232]
* Ping_R0097: tRNA-Pro [K14232]
* Ping_R0098: tRNA-Pro [K14232]
* Ping_R0118: tRNA-Pro [K14232]
* Ping_R0064: tRNA-Ser [K14233]
* Ping_R0065: tRNA-Ser [K14233]
* Ping_R0087: tRNA-Ser [K14233]
* Ping_R0088: tRNA-Ser [K14233]
* Ping_R0117: tRNA-Ser [K14233]
* Ping_R0010: tRNA-Thr [K14234]
* Ping_R0018: tRNA-Thr [K14234]
* Ping_R0021: tRNA-Thr [K14234]
* Ping_R0029: tRNA-Trp [K14235]
* Ping_R0011: tRNA-Tyr [K14236]
* Ping_R0062: tRNA-Tyr [K14236]
* Ping_R0077: tRNA-Val [K14237]
* Ping_R0078: tRNA-Val [K14237]
* Ping_R0079: tRNA-Val [K14237]
* Ping_R0080: tRNA-Val [K14237]
* Ping_R0081: tRNA-Val [K14237]
* Ping_R0082: tRNA-Val [K14237]
* Ping_R0083: tRNA-Val [K14237]
* Ping_R0092: tRNA-Val [K14237]
* Ping_R0100: pseudogene [K14237]

Compounds on the reference map, across all species
L-Glutamate; Glycine; L-Alanine; L-Lysine; L-Aspartate; L-Arginine; L-Glutamine; L-Serine; L-Methionine; L-Tryptophan; L-Phenylalanine; L-Tyrosine; L-Cysteine; Tetrahydrofolate; L-Leucine; L-Histidine; L-Proline; L-Asparagine; L-Valine; L-Threonine; 10-Formyltetrahydrofolate; L-Isoleucine; L-Alanyl-tRNA; O-Phospho-L-serine; L-Lysyl-tRNA; L-Leucyl-tRNA; L-Arginyl-tRNA(Arg); Glutaminyl-tRNA; Glycyl-tRNA(Gly); L-Methionyl-tRNA; L-Seryl-tRNA(Ser); L-Valyl-tRNA(Val); L-Prolyl-tRNA(Pro); L-Tyrosyl-tRNA(Tyr); L-Aspartyl-tRNA(Asp); L-Glutamyl-tRNA(Glu); L-Histidyl-tRNA(His); L-Threonyl-tRNA(Thr); L-Cysteinyl-tRNA(Cys); L-Isoleucyl-tRNA(Ile); N-Formylmethionyl-tRNA; L-Asparaginyl-tRNA(Asn); L-Phenylalanyl-tRNA(Phe); L-Tryptophanyl-tRNA(Trp); L-Glutamyl-tRNA(Gln); L-Aspartyl-tRNA(Asn); L-Seryl-tRNA(Sec); L-Selenocysteinyl-tRNA(Sec); L-Pyrrolysine; O-Phosphoseryl-tRNA(Sec); O-Phosphoseryl-tRNA(Cys); L-Pyrrolysyl-tRNA(Pyl)

Related pathways
* Alanine, aspartate and glutamate metabolism; Glycine, serine and threonine metabolism; Cysteine and methionine metabolism; Valine, leucine and isoleucine biosynthesis; Lysine biosynthesis; Arginine and proline metabolism; Histidine metabolism; Tryptophan metabolism; Phenylalanine, tyrosine and tryptophan biosynthesis
